(R)-pantothenate biosynthesis in Alteripontixanthobacter maritimus

Class: Cofactor biosynthesis. Proteins placed by automatic annotation (unreviewed entries).

Sub-pathway: (R)-pantoate from 3-methyl-2-oxobutanoate
Step 1 of 2: 3-methyl-2-oxobutanoate hydroxymethyltransferase (EC 2.1.2.11). Genes: panB (HME9302_01012, A0A369Q982)
  (6R)-5,10-methylene-5,6,7,8-tetrahydrofolate + 3-methyl-2-oxobutanoate + H2O = 2-dehydropantoate + (6S)-5,6,7,8-tetrahydrofolate [RHEA:11824]

Sub-pathway: (R)-pantothenate from (R)-pantoate and beta-alanine
Step 1 of 1: pantoate--beta-alanine ligase (AMP-forming) (EC 6.3.2.1). Genes: panC (HME9302_02276, A0A369QDR0)
  (R)-pantoate + beta-alanine + ATP = (R)-pantothenate + AMP + diphosphate + H(+) [RHEA:10912]
